Target: A6KMQ8
Organism: Rattus norvegicus (translated from human by orthology)
Identifier: A6KMQ8

Regulation collected from pathway and interaction resources:
Elf3 (ETS-related transcription factor Elf-3) induces transcription of A6KMQ8 [ARACNe-GTEx, ExTRI, GEREDB, SIGNOR, TRRUST, DoRothEA confidence A; PMID 10773884, 9234700]
Pou2f3 (POU domain, class 2, transcription factor 3) induces transcription of A6KMQ8 [ExTRI, GOA, RegNetwork, TRED, TRRUST, DoRothEA confidence A; PMID 12624109, 8816448]
A6HJ62 induces transcription of A6KMQ8 [TFactS; PMID 16293640]
Nkx3-1 represses transcription of A6KMQ8 [GOA; PMID 19597465]
Stat5b induces transcription of A6KMQ8 [TFactS; PMID 16293640]
Binding partners, no direction known: A0A0G2K514 [Lit-BM-17, SPIKE; PMID 18155796]; A0A8J8XNH3 [Lit-BM-17, SPIKE; PMID 18155796]; A6HDR3 [Lit-BM-17, SPIKE; PMID 18155796]; Abl1 [Lit-BM-17, SPIKE; PMID 18155796]; Crk [Lit-BM-17, SPIKE; PMID 18155796]; Dlg4 [Lit-BM-17, SPIKE; PMID 18155796]; Hck [Lit-BM-17, SPIKE; PMID 18155796]; Src [IntAct, Lit-BM-17, SPIKE; PMID 18155796]